Streptomycin biosynthesis - Xylanimonas protaetiae
KEGG pathway xya00521
Organism: Xylanimonas protaetiae (Prokaryotes > Bacteria > Actinomycetota > Xylanimonas)
The steps and any description are KEGG's general ones. This genome's genes are matched to them by orthology.
Class: Metabolism > Biosynthesis of other secondary metabolites

Streptomycin is an aminocyclitol-aminoglycoside antibiotic produced by Streptomyces griseus. Streptomycin consists of aminocyclitol (streptidine), 6-deoxyhexose (streptose), and N-methyl-L-glucosamine moieties, which are formed by independent biosynthetic pathways. All of the moieties are derived from D-glucose. The streptidine moiety is synthesized via myo-inositol, which is then oxidized at C-1 and transaminated to give scyllo-inosamine. After phosphorylation, the compound is transamidinated by arginine. The same procedure is repeated at the C-3 position. The streptose moiety is made from D-glucose via a dTDP-glucose pathway. The exact biosynthetic route for the N-methyl-L-glucosamine moiety is unknown, though the biosynthetic gene cluster have been proposed.

dTDP-L-Rha biosynthesis, Glc-1P => dTDP-L-Rha (module M00793, complete in this genome):
1. D-Glucose 1-phosphate => dTDP-glucose. dTTP + D-Glucose 1-phosphate <=> Diphosphate + dTDP-glucose (R02328, EC 2.7.7.24). Catalysed by glucose-1-phosphate thymidylyltransferase: rfbA (ET471_01565).
2. dTDP-glucose => dTDP-4-oxo-6-deoxy-D-glucose. dTDP-glucose <=> dTDP-4-oxo-6-deoxy-D-glucose + H2O (R06513, EC 4.2.1.46). Catalysed by dTDP-glucose 4,6-dehydratase: rfbB (ET471_01780), ET471_14895.
3. dTDP-4-oxo-6-deoxy-D-glucose <=> dTDP-4-dehydro-beta-L-rhamnose (R06514, EC 5.1.3.13). Catalysed by dTDP-4-dehydrorhamnose 3,5-epimerase: ET471_01575, ET471_02325.
4. dTDP-4-dehydro-beta-L-rhamnose => dTDP-L-rhamnose. dTDP-L-rhamnose + NADP+ <=> dTDP-4-dehydro-beta-L-rhamnose + NADPH + H+ (R02777, EC 1.1.1.133). Catalysed by dTDP-4-dehydrorhamnose reductase: rfbD (ET471_01570).

Further reactions:
* D-Glucose 1-phosphate <=> D-Glucose 6-phosphate (R08639, EC 5.4.2.2). Catalysed by phosphoglucomutase: ET471_06210.
* D-Glucose 6-phosphate <=> 1D-myo-Inositol 3-phosphate (R07324, EC 5.5.1.4). Catalysed by myo-inositol-1-phosphate synthase: ET471_05115.
* 1D-myo-Inositol 3-phosphate => myo-Inositol. 1D-myo-Inositol 3-phosphate + H2O <=> myo-Inositol + Orthophosphate (R01187, EC 3.1.3.25). Catalysed by myo-inositol-1(or 4)-monophosphatase: ET471_03635, ET471_15415.
* myo-Inositol => 2,4,6/3,5-Pentahydroxycyclohexanone. myo-Inositol + NAD+ <=> 2,4,6/3,5-Pentahydroxycyclohexanone + NADH + H+ (R01183, EC 1.1.1.18). Catalysed by myo-inositol 2-dehydrogenase / D-chiro-inositol 1-dehydrogenase: ET471_12590.
* D-Glucose => D-Glucose 6-phosphate. ATP + D-Glucose <=> ADP + D-Glucose 6-phosphate (R00299, EC 2.7.1.2). Catalysed by glucokinase: ET471_10505, ET471_15785, ET471_17765.

Modules complete in this genome:
* dTDP-L-Rha biosynthesis, Glc-1P => dTDP-L-Rha (M00793)
